Starch and sucrose metabolism - Aliarcobacter lanthieri
KEGG pathway alan00500
Organism: Aliarcobacter lanthieri (Prokaryotes > Bacteria > Campylobacterota > Aliarcobacter)
Genes are placed on KEGG's reference pathway by orthology. The organism may not use every step.
Class: Metabolism > Carbohydrate metabolism

[Reactions]
* D-Glucose 1-phosphate => UDP-glucose. UTP + D-Glucose 1-phosphate <=> Diphosphate + UDP-glucose (R00289, EC 2.7.7.9). Catalysed by UTP--glucose-1-phosphate uridylyltransferase: galU (ALANTH_0800).
* D-Glucose 1-phosphate <=> D-Glucose 6-phosphate (R08639, EC 5.4.2.2). Catalysed by phosphomannomutase / phosphoglucomutase: ALANTH_0801.
* D-Glucose 6-phosphate <=> D-Fructose 6-phosphate (R00771, EC 5.3.1.9). Catalysed by glucose-6-phosphate isomerase: pgi (ALANTH_0799).
